Coenzyme metabolism > iron-sulfur cluster assembly machinery > plastidial SUF system > assembly phase > SUF-SE sulfur transfer complex > component SUF-E1
Amborella trichopoda, MapMan bin assignment (PLAZA 5.0)

Identifier: 7.11.1.1.2.2
Parent bin: Coenzyme metabolism > iron-sulfur cluster assembly machinery > plastidial SUF system > assembly phase > SUF-SE sulfur transfer complex

Genes assigned to this bin (1):
- ATR0751G096
